Regulon: Carubv10020454m.g targets
Species: Capsella rubella
Database: PlantRegMap
Method: promoter motif matches that lie in conserved elements or pass the FunTFBS conservation filter

Targets with a functional binding site (FunTFBS) (82):
Carubv10000200m.g, Carubv10000832m.g, Carubv10001076m.g, Carubv10001591m.g, Carubv10001833m.g, Carubv10002028m.g, Carubv10002047m.g, Carubv10002109m.g, Carubv10002659m.g, Carubv10003808m.g, Carubv10004019m.g, Carubv10004192m.g, Carubv10004503m.g, Carubv10005806m.g, Carubv10006250m.g, Carubv10007025m.g, Carubv10007192m.g, Carubv10007506m.g, Carubv10008286m.g, Carubv10008292m.g, Carubv10008529m.g, Carubv10009094m.g, Carubv10009109m.g, Carubv10009210m.g, Carubv10009491m.g,
Carubv10009755m.g, Carubv10009758m.g, Carubv10009761m.g, Carubv10010113m.g, Carubv10011079m.g, Carubv10011327m.g, Carubv10012437m.g, Carubv10012864m.g, Carubv10013757m.g, Carubv10013964m.g, Carubv10014214m.g, Carubv10014223m.g, Carubv10014729m.g, Carubv10014859m.g, Carubv10014876m.g, Carubv10015103m.g, Carubv10015830m.g, Carubv10016066m.g, Carubv10017197m.g, Carubv10017782m.g, Carubv10017846m.g, Carubv10017894m.g, Carubv10017952m.g, Carubv10018351m.g, Carubv10018477m.g,
Carubv10018892m.g, Carubv10018956m.g, Carubv10019325m.g, Carubv10019687m.g, Carubv10019758m.g, Carubv10020484m.g, Carubv10021631m.g, Carubv10021941m.g, Carubv10022117m.g, Carubv10022186m.g, Carubv10022216m.g, Carubv10022441m.g, Carubv10022697m.g, Carubv10022769m.g, Carubv10023495m.g, Carubv10023798m.g, Carubv10024327m.g, Carubv10024377m.g, Carubv10024742m.g, Carubv10025025m.g, Carubv10025239m.g, Carubv10025320m.g, Carubv10025430m.g, Carubv10025644m.g, Carubv10025740m.g,
Carubv10025953m.g, Carubv10026139m.g, Carubv10027349m.g, Carubv10028483m.g, Carubv10028484m.g, Carubv10028530m.g, Carubv10028570m.g

Targets with a motif in a conserved element (149):
Carubv10005753m.g, Carubv10012830m.g, Carubv10017398m.g, Carubv10003645m.g, Carubv10011423m.g, Carubv10025350m.g, Carubv10016611m.g, Carubv10006692m.g, Carubv10007468m.g, Carubv10005867m.g, Carubv10026449m.g, Carubv10004096m.g, Carubv10012879m.g, Carubv10027639m.g, Carubv10027967m.g, Carubv10009909m.g, Carubv10003395m.g, Carubv10022621m.g, Carubv10023282m.g, Carubv10008471m.g, Carubv10013929m.g, Carubv10006530m.g, Carubv10008518m.g, Carubv10001873m.g, Carubv10024920m.g,
Carubv10016861m.g, Carubv10025291m.g, Carubv10019703m.g, Carubv10007144m.g, Carubv10023025m.g, Carubv10021036m.g, Carubv10024314m.g, Carubv10005440m.g, Carubv10010071m.g, Carubv10015507m.g, Carubv10016153m.g, Carubv10005696m.g, Carubv10023174m.g, Carubv10004091m.g, Carubv10011084m.g, Carubv10010035m.g, Carubv10020622m.g, Carubv10016388m.g, Carubv10009001m.g, Carubv10020515m.g, Carubv10004814m.g, Carubv10005354m.g, Carubv10020679m.g, Carubv10012967m.g, Carubv10005272m.g,
Carubv10004743m.g, Carubv10018674m.g, Carubv10027753m.g, Carubv10007617m.g, Carubv10025579m.g, Carubv10016900m.g, Carubv10018215m.g, Carubv10013293m.g, Carubv10022970m.g, Carubv10001609m.g, Carubv10016862m.g, Carubv10026499m.g, Carubv10009731m.g, Carubv10021371m.g, Carubv10004000m.g, Carubv10020620m.g, Carubv10006676m.g, Carubv10028551m.g, Carubv10021509m.g, Carubv10015588m.g, Carubv10022548m.g, Carubv10009419m.g, Carubv10006776m.g, Carubv10026094m.g, Carubv10022610m.g,
Carubv10007531m.g, Carubv10011057m.g, Carubv10005139m.g, Carubv10020065m.g, Carubv10012901m.g, Carubv10008828m.g, Carubv10004861m.g, Carubv10023683m.g, Carubv10001147m.g, Carubv10021788m.g, Carubv10005939m.g, Carubv10014794m.g, Carubv10017275m.g, Carubv10021462m.g, Carubv10004443m.g, Carubv10009379m.g, Carubv10002470m.g, Carubv10004528m.g, Carubv10002657m.g, Carubv10010148m.g, Carubv10001045m.g, Carubv10011299m.g, Carubv10002602m.g, Carubv10009358m.g, Carubv10013014m.g,
Carubv10016566m.g, Carubv10007689m.g, Carubv10019929m.g, Carubv10021990m.g, Carubv10023954m.g, Carubv10014042m.g, Carubv10024165m.g, Carubv10027269m.g, Carubv10017746m.g, Carubv10000158m.g, Carubv10026762m.g, Carubv10012856m.g, Carubv10001521m.g, Carubv10014929m.g, Carubv10009650m.g, Carubv10015207m.g, Carubv10021452m.g, Carubv10026027m.g, Carubv10022269m.g, Carubv10000671m.g, Carubv10015642m.g, Carubv10005905m.g, Carubv10007390m.g, Carubv10004127m.g, Carubv10020791m.g,
Carubv10000253m.g, Carubv10016277m.g, Carubv10001967m.g, Carubv10014716m.g, Carubv10003766m.g, Carubv10024063m.g, Carubv10010135m.g, Carubv10002950m.g, Carubv10003659m.g, Carubv10006185m.g, Carubv10001626m.g, Carubv10022927m.g, Carubv10011115m.g, Carubv10026370m.g, Carubv10018795m.g, Carubv10022501m.g, Carubv10012943m.g, Carubv10017603m.g, Carubv10026512m.g, Carubv10023826m.g, Carubv10016456m.g, Carubv10012025m.g, Carubv10025737m.g, Carubv10010362m.g
